MapMan bin: Protein homeostasis > proteolysis > metallopeptidase activities > aminopeptidase activities > M17-class leucyl aminopeptidase (LAP)
Species: Acer truncatum
Database: MapMan bin assignment (PLAZA 5.0)
Identifier: 19.4.5.6.3
Parent bin: Protein homeostasis > proteolysis > metallopeptidase activities > aminopeptidase activities

Genes assigned to this bin (1):
- Atru.chr7.50
